Riboflavin metabolism in Aeromonas dhakensis
Subsystem of 196024.108 (emmamglass/ProbioticsAndWomensHealth), a genome-scale metabolic model of Aeromonas dhakensis. It holds 10 reactions and 17 genes.
The model file names no subsystems; reactions are grouped by the subsystem or pathway that their identifiers have in BiGG, VMH, KEGG or MetaCyc, so a group may be only a fragment of its pathway.
Gene identifiers with a prefix, such as pbk:Back11_38780, appear to be sequence matches in KEGG and can belong to other species.

reaction | equation | compartment | EC | gene rule | PMID
rxn31834_c: 5-amino-6-(5-phosphoribitylamino)uracil phosphatase | 5-Amino-6--5-phosphoribitylaminouracil + H2O => 4--1-D-Ribitylamino-5-aminouracil + Phosphate | cytosol | 3.1.3.-, 3.1.3.104 | pbk:Back11_38780 or rst:ATY39_01440 or ahd:AI20_17000 or fpei:C4N17_02790 or erm:EYR00_04730 | -
rxn32021_c: 5-amino-6-(D-ribitylamino)uracil butanedionetransferase | 3-4-dihydroxy-2-butanone4-phosphate + 4--1-D-Ribitylamino-5-aminouracil => 2 H2O + Phosphate + H+ + 6-7-Dimethyl-8--1-D-ribityllumazine | cytosol | 2.5.1.78 | ahd:AI20_02725 | -
rxn32591_c: 6,7-Dimethyl-8-(1-D-ribityl)lumazine:6,7-dimethyl-8-(1-D-ribityl) | 2 6-7-Dimethyl-8--1-D-ribityllumazine + H+ => Riboflavin + 4--1-D-Ribitylamino-5-aminouracil | cytosol | 2.5.1.9 | adh:CK627_09095 or ahd:AI20_07605 | -
rxn32424_c: ATP:riboflavin 5'-phosphotransferase | ATP + Riboflavin <=> ADP + FMN | cytosol | 2.7.1.26 | adh:CK627_07220 or sbr:SY1_23010 | -
rxn38689_c: Fmn Hydrolase | FMN + H2O => Phosphate + H+ + Riboflavin | cytosol | 3.1.3.-, 3.1.3.102, 3.1.3.2 | adh:CK627_05920 or ahd:AI20_17000 or erm:EYR00_04730 | -
rxn33129_c: ATP:FMN adenylyltransferase | ATP + FMN => PPi + FAD | cytosol | 2.7.7.2 | adh:CK627_07220 or sbr:SY1_23010 | -
rxn33143_c: 5-Amino-6-(5-Phosphoribitylamino)Uracil:Nadp+ 1'-Oxidoreductase | NADP + 5-Amino-6--5-phosphoribitylaminouracil <=> NADPH + H+ + 5-Amino-6--5-phosphoribosylaminouracil | cytosol | 1.1.1.193 | nbe:Back2_05520 or ahd:AI20_02710 | -
rxn32814_c: 3,4-Dihydroxy-2-butanone 4-phosphate synthase | D-Ribulose5-phosphate => Formate + H+ + 3-4-dihydroxy-2-butanone4-phosphate | cytosol | 4.1.99.12 | ahd:AI20_02720 or ahd:AI20_12635 | -
rxn32287_c: GTP 7,8-8,9-dihydrolase (diphosphate-forming) | 3 H2O + GTP => PPi + Formate + 3 H+ + 2,5-Diamino-6-(5'-phosphoribosylamino)-4-pyrimidineone | cytosol | 3.5.4.25 | ahd:AI20_02720 or arn:CGK93_10245 or aha:AHA_1807 | -
rxn32932_c: 2,5-Diamino-6-hydroxy-4-(5-phosphoribosylamino)-pyrimidine 2-aminohydrolase | 2,5-Diamino-6-(5'-phosphoribosylamino)-4-pyrimidineone + H2O + H+ => 5-Amino-6--5-phosphoribosylaminouracil + NH3 | cytosol | 3.5.4.26 | nbe:Back2_05520 or ahd:AI20_02710 | -